Organism: Lactuca sativa
Source: MapMan bin assignment (PLAZA 5.0)

Component PnsL1 (1):
Lsat_1_v5_gn_2_115981

Component PnsL2/PQL1 (1):
Lsat_1_v5_gn_8_50900

Component PnsL3/PQL2 (1):
Lsat_1_v5_gn_5_4581

Component PnsL4 (1):
Lsat_1_v5_gn_5_41561

Component PnsL5 (1):
Lsat_1_v5_gn_0_37081

MapMan bin: Photosynthesis > photophosphorylation > chlororespiration > NADH dehydrogenase-like (NDH) complex > lumen subcomplex L
Identifier: 1.1.8.1.4
Parent bin: Photosynthesis > photophosphorylation > chlororespiration > NADH dehydrogenase-like (NDH) complex
Child terms with annotated genes: Photosynthesis > photophosphorylation > chlororespiration > NADH dehydrogenase-like (NDH) complex > lumen subcomplex L > component PnsL1 (1); Photosynthesis > photophosphorylation > chlororespiration > NADH dehydrogenase-like (NDH) complex > lumen subcomplex L > component PnsL2/PQL1 (1); Photosynthesis > photophosphorylation > chlororespiration > NADH dehydrogenase-like (NDH) complex > lumen subcomplex L > component PnsL3/PQL2 (1); Photosynthesis > photophosphorylation > chlororespiration > NADH dehydrogenase-like (NDH) complex > lumen subcomplex L > component PnsL4 (1); Photosynthesis > photophosphorylation > chlororespiration > NADH dehydrogenase-like (NDH) complex > lumen subcomplex L > component PnsL5 (1)
